Lysine metabolism in Bacteroides pyogenes DSM20611
Subsystem of AGORA2 Bacteroides pyogenes DSM20611, a genome-scale metabolic model of Bacteroides pyogenes DSM20611, version 2.01. It holds 6 reactions and 5 genes.

1. Lysine biosynthesis AAA pathway 2/AcetylCoA to Lysine
   N2-Acetyl-L-aminoadipyl-delta-phosphate + NADPH => N2-Acetyl-L-aminoadipate semialdehyde + NADP+ + phosphate  (cytosol)
   Genes: g.207059.CDS.2273

2. diaminopimelate decarboxylase, EC 4.1.1.20
   meso-2,6-Diaminoheptanedioate + H+ => CO2 + L-lysine  (cytosol)
   Genes: g.207059.CDS.2212

3. Lysine 2,3-aminomutase (EC 5.4.3.2)
   L-lysine <=> (3S)-3,6-Diaminohexanoate  (cytosol)
   Genes: g.207059.CDS.30

4. dihydrodipicolinate synthase, EC 4.3.3.7
   L-Aspartate 4-semialdehyde + Pyruvate => 2,3-Dihydrodipicolinate + 2 H2O + H+  (cytosol)
   Genes: g.207059.CDS.2531

5. dihydrodipicolinate reductase (NADPH), EC 1.3.1.26
   2,3-Dihydrodipicolinate + H+ + NADPH => NADP+ + 2,3,4,5-Tetrahydrodipicolinate  (cytosol)
   Genes: g.207059.CDS.2581

6. L-2-Amino-6-oxopimelate conversion to 2,3,4,5-Tetrahydrodipicolinate (spontaneous)
   L-2-Amino-6-oxopimelate => H2O + H+ + 2,3,4,5-Tetrahydrodipicolinate  (cytosol)